UMP biosynthesis via de novo pathway in Onychostoma macrolepis

Class: Pyrimidine metabolism. Proteins placed by automatic annotation (unreviewed entries).

Sub-pathway: (S)-dihydroorotate from bicarbonate
Step 2 of 3: aspartate carbamoyltransferase (EC 2.1.3.2); carbamoyl-phosphate synthase (glutamine-hydrolyzing) (EC 6.3.5.5); dihydroorotase (EC 3.5.2.3); carbamoyl-phosphate synthase (ammonia) (EC 6.3.4.16); glutaminase (EC 3.5.1.2). Genes: G5714_019879 (A0A7J6BZ12)
  carbamoyl phosphate + L-aspartate = N-carbamoyl-L-aspartate + phosphate + H(+) [RHEA:20013]
  hydrogencarbonate + L-glutamine + 2 ATP + H2O = carbamoyl phosphate + L-glutamate + 2 ADP + phosphate + 2 H(+) [RHEA:18633]
  (S)-dihydroorotate + H2O = N-carbamoyl-L-aspartate + H(+) [RHEA:24296]
  hydrogencarbonate + NH4(+) + 2 ATP = carbamoyl phosphate + 2 ADP + phosphate + 2 H(+) [RHEA:18029]
  L-glutamine + H2O = L-glutamate + NH4(+) [RHEA:15889]

Sub-pathway: orotate from (S)-dihydroorotate (quinone route)
Step 1 of 1: dihydroorotate dehydrogenase (quinone) (EC 1.3.5.2). Genes: G5714_007704 (A0A7J6CVT9)
  (S)-dihydroorotate + a quinone = orotate + a quinol [RHEA:30187]

Sub-pathway: UMP from orotate
Step 2 of 2: orotidine-5'-phosphate decarboxylase (EC 4.1.1.23); orotate phosphoribosyltransferase (EC 2.4.2.10). Genes: G5714_010536 (A0A7J6CSG2)
  orotidine 5'-phosphate + H(+) = UMP + CO2 [RHEA:11596]
  orotidine 5'-phosphate + diphosphate = orotate + 5-phospho-alpha-D-ribose 1-diphosphate [RHEA:10380]
